Collagen formation

Organism: Bos taurus
Source: Reactome R-BTA-1474290; GO: collagen fibril organization (GO:0030199)

Inferred computationally, by protein orthology, from the curated human pathway; names of forms and residue numbers follow that pathway's proteins.

Part of: Extracellular matrix organization
Contains the pathways:
- Assembly of collagen fibrils and other multimeric structures
- Collagen biosynthesis and modifying enzymes

PMID: 12064927, 16751282, 18487200, 18220798, 7574488, 19242489, 17850181, 14698617, 19693541, 19694448, 9724608

Genes (sub-pathways included) (59): A0A3Q1LLV2, A0A3Q1M0N0, A0A3Q1M970, A0A3Q1MDT9, A0A3Q1MQC5, ADAMTS14, ADAMTS2, ADAMTS3, BMP1, COL10A1, COL11A1, COL11A2, COL12A1, COL13A1, COL14A1, COL16A1, COL17A1, COL18A1, COL1A2, COL20A1, COL23A1, COL26A1, COL27A1, COL28A1, COL2A1, COL3A1, COL4A1, COL4A6, COL5A1, COL5A3, COL6A1, COL6A2, COL6A3, COL6A5, COL6A6, COL8A1, COL8A2, COLGALT1, COLGALT2, CRTAP, LOX, LOXL1, LOXL2, LOXL3, LOXL4, P3H1, P3H2, P3H3, P4HB, PCOLCE, PCOLCE2, PLOD1, PLOD2, PLOD3, PPIB, PXDN, SERPINH1, TLL1, TLL2